Organism: Methanoculleus thermophilus. Proteins placed by automatic annotation (unreviewed entries).

Sub-pathway: CoA from (R)-pantothenate
Step 3 of 5: phosphopantothenoylcysteine decarboxylase (EC 4.1.1.36); phosphopantothenate--cysteine ligase (CTP) (EC 6.3.2.5). Genes: coaBC (SAMN04488571_103178, A0A1G8YS50)
  N-[(R)-4-phosphopantothenoyl]-L-cysteine + H(+) = (R)-4'-phosphopantetheine + CO2 [RHEA:16793]
  (R)-4'-phosphopantothenate + L-cysteine + CTP = N-[(R)-4-phosphopantothenoyl]-L-cysteine + CMP + diphosphate + H(+) [RHEA:19397]
Step 4 of 5: pantetheine-phosphate adenylyltransferase (EC 2.7.7.3). Genes: coaD (SAMN04488571_106131, A0A1G9ALD2)
  (R)-4'-phosphopantetheine + ATP + H(+) = 3'-dephospho-CoA + diphosphate [RHEA:19801]

Not placed at a step:
Member: aspartate 1-decarboxylase (EC 4.1.1.11); tyrosine decarboxylase (EC 4.1.1.25). Genes: mfnA (SAMN04488571_101451, A0A1G8XHX8)
  L-aspartate + H(+) = beta-alanine + CO2 [RHEA:19497]
  L-tyrosine + H(+) = tyramine + CO2 [RHEA:14345]
Member: 4-phosphopantoate--beta-alanine ligase (EC 6.3.2.36). Genes: SAMN04488571_103180 (A0A1G8YSA8)
  (R)-4-phosphopantoate + beta-alanine + ATP = (R)-4'-phosphopantothenate + AMP + diphosphate + H(+) [RHEA:27930]
Member: pantoate kinase (EC 2.7.1.169). Genes: SAMN04488571_103179 (A0A1G8YUB1)
  (R)-pantoate + ATP = (R)-4-phosphopantoate + ADP + H(+) [RHEA:28246]
Member: GTP-dependent dephospho-CoA kinase (EC 2.7.1.237). Genes: SAMN04488571_10164 (A0A1G8WT23)
  3'-dephospho-CoA + GTP = GDP + CoA + H(+) [RHEA:61156]
Member: 2-dehydropantoate 2-reductase (EC 1.1.1.169). Genes: SAMN04488571_102184 (A0A1G8Y2C4), SAMN04488571_11161 (A0A1G9BY41)
  (R)-pantoate + NAD(+) = 2-dehydropantoate + NADH + H(+) [RHEA:61292]
  (R)-pantoate + NADP(+) = 2-dehydropantoate + NADPH + H(+) [RHEA:16233]

Pathway: coenzyme A biosynthesis (cofactor biosynthesis) in Methanoculleus thermophilus.
